Organism: Zea mays NC350
Source: MaizeGDB_E2P2_NC350 E2P2 pathway table (computationally predicted pathway/genome database)

Steps:
1. H+ + pyruvate => acetaldehyde + CO2 (EC 4.1.1.1)
   enzyme: pyruvate decarboxylase, encoded by Zm00036ab014090, Zm00036ab182400, Zm00036ab341700, Zm00036ab346700, Zm00036ab362800

Genes (5): Zm00036ab014090, Zm00036ab182400, Zm00036ab341700, Zm00036ab346700, Zm00036ab362800

The pathway described above is: acetaldehyde biosynthesis II

Identifier: PWY-6330
Synonyms: PDH-bypass; ligt-dark transition acetaldehyde biosynthesis
Pathway class: Acetaldehyde Biosynthesis; Phytoalexin Biosynthesis
Expected taxonomic range: Viridiplantae
Expected taxonomic range: Viridiplantae
References: PMID 19698964, 16666209, 16665586, 19538397

Summary (from the reference record of this pathway):
Acetaldehyde is one of the products that are released by plants into the atmosphere. This compound is reactive and of immense interest to atmospheric chemists, who are not able to account for large amounts of biogenic acetaldehyde [PMID 19538397]. Two models that explain the biosynthesis of acetaldehyde have been proposed. According to the model depicted here, which is related to light-dark transition, acetaldehyde is produced as a correction for imbalance in the cytosolic and mitochondrial pyruvate concentrations. This pathway premises on the hypothesis that the acetaldehyde is synthesized in the leaf itself by the action of tissue localized pyruvate decarboxylase, which is usually present in the leaf veins and petioles [PMID 19698964]. This pathway is similar to the (pyruvate dehydrogenase) PDH-bypass pathway for acetaldehyde that has been studied in the context of pollen development.
